Phosphatidylglycerol biosynthesis in Oreochromis niloticus

Class: Phospholipid metabolism. Proteins placed by automatic annotation (unreviewed entries).

Sub-pathway: phosphatidylglycerol from CDP-diacylglycerol
Step 1 of 2: CDP-diacylglycerol--glycerol-3-phosphate 1-phosphatidyltransferase (EC 2.7.8.5). Genes: pgs1 (A0A669BYS2)
  a CDP-1,2-diacyl-sn-glycerol + sn-glycerol 3-phosphate = a 1,2-diacyl-sn-glycero-3-phospho-(1'-sn-glycero-3'-phosphate) + CMP + H(+) [RHEA:12593]
